One subsystem of Chlorella Ohadii GEM (fayazsoleymani/c_ohadii_GEM), a genome-scale metabolic model of Chlorella ohadii: 4 reactions and 9 genes.

1. chorismate mutase
   chorismate → prephenate  (chloroplast)
   Genes: KAI7844968.1 or KAI7844967.1

2. prephenate dehydratase, EC 4.2.1.51
   prephenate + H+ → 3-phenyl-2-oxopropanoate + H2O + CO2  (chloroplast)
   Genes: KAI7844968.1 or KAI7844967.1
   KEGG R01373

3. chorismate mutase_cytoplasm
   chorismate → prephenate  (cytoplasm)
   Genes: KAI7839998.1

4. phenylalanine transaminase;glutamate:phenylalanine aminotransferase;L-phenylalanine:2-oxoglutarate aminotransferase;L-phenylalanine aminotransferase;L-phenylalanine transaminase;glutamate:phenylpyruvate aminotransferase, EC 2.6.1.1, 2.6.1.57, 2.6.1.27
   L-glutamate + 3-phenyl-2-oxopropanoate → 2-oxoglutarate + L-phenylalanine  (cytoplasm)
   Genes: (KAI7836238.1 and KAI7840509.1 and KAI7843901.1 and KAI7844946.1) or KAI7841624.1 or KAI7842681.1
   KEGG R00694

Subsystem: L-phenylalanine biosynthesis I